MapMan bin: Amino acid metabolism > degradation > lysine > bifunctional lysine ketoglutarate reductase and saccharopine dehydrogenase
Species: Triticum aestivum
Database: MapMan bin assignment (PLAZA 5.0)
Identifier: 4.2.4.1
Parent bin: Amino acid metabolism > degradation > lysine

Genes assigned to this bin (3):
- LOC123128669 (alpha-aminoadipic semialdehyde synthase)
- LOC123138725 (alpha-aminoadipic semialdehyde synthase)
- LOC123145804 (alpha-aminoadipic semialdehyde synthase)
